# Phosphonate and phosphinate metabolism - Buteo buteo (common buzzard)
KEGG pathway bbut00440
Organism: Buteo buteo (common buzzard) (Eukaryotes > Animals > Birds > Accipitriformes)
Genes are placed on KEGG's reference pathway by orthology. The organism may not use every step.
Only part of this genome's gene assignments is listed here.
Class: Metabolism > Metabolism of other amino acids

Natural products containing carbon-phosphorous bonds, so-called C-P compounds, are derivatives of phosphonate and phosphinate with substitution of alkyl group for hydrogen of phosphorus-hydrogen bonds. C-P compounds have been found in many organisms, but only protists and bacteria, mostly Actinobacteria, have biosynthetic capacity. A common reaction in the biosynthetic pathway is C-P bond forming reaction from phosphoenolpyruvate (PEP) to phosphonopyruvate (PnPy) catalyzed by PEP phosphomutase. 2-Aminoethylphosphonate (AEP) is the most abundant C-P compound in the natural world. AEP derivatives include phosphonoprotein, phosphonoglycan, and phosphonolipid. Other known C-P compounds are bioactive substances used in medicine (antibiotics) and agriculture (herbicide) such as fosfomycin, FR-33289, rhizocticin, and bialaphos.

## Reactions
2-Aminoethylphosphonate => CMP-2-aminoethylphosphonate. CTP + 2-Aminoethylphosphonate <=> Diphosphate + CMP-2-aminoethylphosphonate (R04247, EC 2.7.7.14). Catalysed by ethanolamine-phosphate cytidylyltransferase: PCYT2 (142038586).
CMP-2-aminoethylphosphonate => Diacylglyceryl-2-aminoethylphosphonate. CMP-2-aminoethylphosphonate + 1,2-Diacyl-sn-glycerol <=> CMP + Diacylglyceryl-2-aminoethylphosphonate (R04920, EC 2.7.8.1). Catalysed by ethanolaminephosphotransferase: 142029028, SELENOI (142040716); choline/ethanolamine phosphotransferase: CEPT1 (142043901).
N-Trimethyl-2-aminoethylphosphonate => CMP-N-trimethyl-2-aminoethylphosphonate. CTP + N-Trimethyl-2-aminoethylphosphonate <=> Diphosphate + CMP-N-trimethyl-2-aminoethylphosphonate (R02590, EC 2.7.7.15). Catalysed by choline-phosphate cytidylyltransferase: PCYT1A (142032684), PCYT1B (142033547).
CMP-N-trimethyl-2-aminoethylphosphonate => Diacylglyceryl-N-trimethyl-2-aminoethylphosphonate. CMP-N-trimethyl-2-aminoethylphosphonate + 1,2-Diacyl-sn-glycerol <=> CMP + Diacylglyceryl-N-trimethyl-2-aminoethylphosphonate (R04922, EC 2.7.8.2). Catalysed by choline/ethanolamine phosphotransferase: CEPT1.
